Organism: Chryseobacterium taklimakanense. Proteins placed by automatic annotation (unreviewed entries).

Sub-pathway: glutaryl-CoA from L-lysine
Step 6 of 6: dihydrolipoyllysine-residue succinyltransferase (EC 2.3.1.61). Genes: sucB (SAMEA4412677_00587, A0A239WRV1)
  N(6)-[(R)-dihydrolipoyl]-L-lysyl-[protein] + succinyl-CoA = N(6)-[(R)-S(8)-succinyldihydrolipoyl]-L-lysyl-[protein] + CoA [RHEA:15213]

Pathway: L-lysine degradation via saccharopine pathway (amino-acid degradation) in Chryseobacterium taklimakanense.
